UDP-N-acetyl-alpha-D-glucosamine biosynthesis in Aspergillus uvarum CBS 121591

Class: Nucleotide-sugar biosynthesis. Proteins placed by automatic annotation (unreviewed entries).

Sub-pathway: N-acetyl-alpha-D-glucosamine 1-phosphate from alpha-D-glucosamine 6-phosphate (route I)
Step 1 of 2: glucosamine-phosphate N-acetyltransferase (EC 2.3.1.4). Genes: BO82DRAFT_287965 (A0A319C7L9), BO82DRAFT_45269 (A0A319CIH8)
  D-glucosamine 6-phosphate + acetyl-CoA = N-acetyl-D-glucosamine 6-phosphate + CoA + H(+) [RHEA:10292]
Step 2 of 2: phosphoacetylglucosamine mutase (EC 5.4.2.3). Genes: BO82DRAFT_364510 (A0A319C9Q1)
  N-acetyl-alpha-D-glucosamine 1-phosphate = N-acetyl-D-glucosamine 6-phosphate [RHEA:23804]

Sub-pathway: alpha-D-glucosamine 6-phosphate from D-fructose 6-phosphate
Step 1 of 1: glutamine--fructose-6-phosphate transaminase (isomerizing) (EC 2.6.1.16). Genes: BO82DRAFT_359422 (A0A319BUP2)
  D-fructose 6-phosphate + L-glutamine = D-glucosamine 6-phosphate + L-glutamate [RHEA:13237]

Not placed at a step:
Other members. Genes: BO82DRAFT_310680 (A0A319CS48)
